Organism: Bifidobacterium boum. Proteins placed by automatic annotation (unreviewed entries).

Sub-pathway: L-threonine from L-aspartate
Step 1 of 5: aspartate kinase (EC 2.7.2.4). Genes: BBOU_0947 (A0A086ZLJ9), BBOU_0948 (A0A086ZLK0)
  L-aspartate + ATP = 4-phospho-L-aspartate + ADP [RHEA:23776]
Step 3 of 5: homoserine dehydrogenase (EC 1.1.1.3). Genes: BBOU_1605 (A0A086ZJ11)
  L-homoserine + NAD(+) = L-aspartate 4-semialdehyde + NADH + H(+) [RHEA:15757]
  L-homoserine + NADP(+) = L-aspartate 4-semialdehyde + NADPH + H(+) [RHEA:15761]
Step 4 of 5: homoserine kinase (EC 2.7.1.39). Genes: thrB (BBOU_1604, A0A086ZJ10)
  L-homoserine + ATP = O-phospho-L-homoserine + ADP + H(+) [RHEA:13985]

Pathway: L-threonine biosynthesis (amino-acid biosynthesis) in Bifidobacterium boum.
